A KEGG organism pathway
Organism: Bombus huntii (Hunt bumble bee) (Eukaryotes > Animals > Insects > Hymenoptera)
Projected from a reference pathway through KEGG orthologs, so not all of it need apply to this organism.

## Reaction sequence 1
Step 1: L-Glutamate => gamma-L-Glutamyl-L-cysteine. ATP + L-Glutamate + L-Cysteine <=> ADP + Orthophosphate + gamma-L-Glutamyl-L-cysteine (R00894, EC 6.3.2.2). Catalysed by glutamate---cysteine ligase catalytic subunit: Gclc (126867010); glutamate---cysteine ligase regulatory subunit: Gclm (126878280).
Step 2: gamma-L-Glutamyl-L-cysteine => Glutathione. ATP + gamma-L-Glutamyl-L-cysteine + Glycine <=> ADP + Orthophosphate + Glutathione (R00497, EC 6.3.2.3). Catalysed by glutathione synthase: 126868047, 126877567.

## Further reactions
  gamma-L-Glutamyl-L-cysteine => L-Cysteine + 5-Oxoproline. gamma-L-Glutamyl-L-cysteine <=> 5-Oxoproline + L-Cysteine (R02743, EC 4.3.2.9). Catalysed by gamma-glutamylcyclotransferase: 126873036.
  5-Oxoproline => L-Glutamate. ATP + 5-Oxoproline + 2 H2O <=> ADP + Orthophosphate + L-Glutamate (R00251, EC 3.5.2.9). Catalysed by 5-oxoprolinase (ATP-hydrolysing): 126867722.
  Glutathione => Cys-Gly + L-Glutamate. Glutathione + H2O <=> Cys-Gly + L-Glutamate (R00494, EC 3.4.19.13). Catalysed by gamma-glutamyltranspeptidase / glutathione hydrolase / leukotriene-C4 hydrolase: 126864411, 126871537.
  Cys-Gly => Glycine + L-Cysteine. Cys-Gly + H2O <=> L-Cysteine + Glycine (R00899, EC 3.4.11.1, 3.4.11.2). Catalysed by leucyl aminopeptidase: 126869944; aminopeptidase N: superdeath (126866431), 126866464.
  Glutathione + L-Amino acid => (5-L-Glutamyl)-L-amino acid + Cys-Gly. Glutathione + L-Amino acid <=> Cys-Gly + (5-L-Glutamyl)-L-amino acid (R01262, EC 2.3.2.2). Catalysed by gamma-glutamyltranspeptidase / glutathione hydrolase / leukotriene-C4 hydrolase: 126864411, 126871537.
  (5-L-Glutamyl)-L-amino acid <=> 5-Oxoproline + L-Amino acid (R03749, EC 4.3.2.9). Catalysed by gamma-glutamylcyclotransferase: 126873036.
  Glutathione => Glutathione disulfide. Insulin + 2 Glutathione <=> Reduced insulin + Glutathione disulfide (R02824, EC 1.8.4.2). Catalysed by protein-disulfide reductase (glutathione): 126871173.
  Glutathione => Glutathione disulfide. Lipid hydroperoxide + 2 Glutathione <=> Lipid + Glutathione disulfide + 2 H2O (R03167, EC 1.11.1.12). Catalysed by phospholipid-hydroperoxide glutathione peroxidase: 126872068.
  RX + Glutathione => R-S-Glutathione. RX + Glutathione <=> Halide + R-S-Glutathione (R03522, EC 2.5.1.18). Catalysed by glutathione S-transferase: gfzf (126864188), 126864288, 126865532, 126868214, 126868377, 126869760, 126870345, 126870512, 126872413; prostaglandin-H2 D-isomerase / glutathione transferase: GstS4 (126867347), 126867429, GstS1 (126867431), 126870315, 126875431, 126875912, 126876020, 126876069, 126876087, 126876088, 126876643, 126876729, 126876825, 126877083, 126877091, 126877261, 126877439, 126877442, 126877476, 126877477, 126877478, 126877479, 126877551, 126877580, 126877860.
  R-S-Glutathione => R-S-Cysteinylglycine + L-Glutamate. R-S-Glutathione + H2O <=> R-S-Cysteinylglycine + L-Glutamate (R03916, EC 2.3.2.2). Catalysed by gamma-glutamyltranspeptidase / glutathione hydrolase / leukotriene-C4 hydrolase: 126864411, 126871537.
  R-S-Cysteinylglycine => S-Substituted L-cysteine + Glycine. R-S-Cysteinylglycine + H2O <=> S-Substituted L-cysteine + Glycine (R04951, EC 3.4.11.1, 3.4.11.2). Catalysed by leucyl aminopeptidase: 126869944; aminopeptidase N: superdeath, 126866464.
  Glutathione => Glutathione disulfide. Protein dithiol + Glutathione disulfide <=> Protein disulfide + 2 Glutathione (R03915, EC 1.8.4.2). Catalysed by protein-disulfide reductase (glutathione): 126871173.
  Glutathione <=> Cys-Gly + 5-Oxoproline (R11861, EC 4.3.2.7). Catalysed by glutathione-specific gamma-glutamylcyclotransferase: 126864315, 126875334.
  Glutathione => Glutathione disulfide. 2 Glutathione + ROOH <=> Glutathione disulfide + H2O + ROH (R12578, EC 1.11.1.27). Catalysed by peroxiredoxin 6: Prx6a (126870919).
  Spermidine => Spermine. S-Adenosylmethioninamine + Spermidine <=> 5'-Methylthioadenosine + Spermine (R02869, EC 2.5.1.22). Catalysed by spermine synthase: Sms (126869744).
  Tryparedoxin => Tryparedoxin disulfide. 2'-Deoxyribonucleoside diphosphate + Tryparedoxin disulfide + H2O <=> Ribonucleoside diphosphate + Tryparedoxin (R08363, EC 1.17.4.1). Catalysed by ribonucleoside-diphosphate reductase subunit M1: RnrL (126875335); ribonucleoside-diphosphate reductase subunit M2: RnrS (126870081).
  Trypanothione => Trypanothione disulfide. 2'-Deoxyribonucleoside diphosphate + Trypanothione disulfide + H2O <=> Ribonucleoside diphosphate + Trypanothione (R08364, EC 1.17.4.1). Catalysed by ribonucleoside-diphosphate reductase subunit M1: RnrL; ribonucleoside-diphosphate reductase subunit M2: RnrS.
  NADP+ => NADPH. Isocitrate + NADP+ <=> 2-Oxoglutarate + CO2 + NADPH + H+ (R00267, EC 1.1.1.42). Catalysed by isocitrate dehydrogenase: Idh (126863637).
  NADP+ => NADPH. 6-Phospho-D-gluconate + NADP+ <=> D-Ribulose 5-phosphate + CO2 + NADPH + H+ (R01528, EC 1.1.1.44). Catalysed by 6-phosphogluconate dehydrogenase: Pgd (126870840).
  NADP+ => NADPH. beta-D-Glucose 6-phosphate + NADP+ <=> D-Glucono-1,5-lactone 6-phosphate + NADPH + H+ (R02736, EC 1.1.1.363, 1.1.1.49). Catalysed by glucose-6-phosphate 1-dehydrogenase: Zw (126868440).
  L-Ornithine => Putrescine. L-Ornithine <=> Putrescine + CO2 (R00670, EC 4.1.1.17). Catalysed by ornithine decarboxylase: 126878276, 126878279.
  Putrescine => Spermidine. S-Adenosylmethioninamine + Putrescine <=> 5'-Methylthioadenosine + Spermidine (R01920, EC 2.5.1.16). Catalysed by spermidine synthase: SpdS (126872304).
  Cadaverine => Aminopropylcadaverine. S-Adenosylmethioninamine + Cadaverine <=> 5'-Methylthioadenosine + Aminopropylcadaverine (R08359, EC 2.5.1.16). Catalysed by spermidine synthase: SpdS.

The pathway described above: Glutathione metabolism - Bombus huntii (Hunt bumble bee)
KEGG pathway bhun00480
Class: Metabolism > Metabolism of other amino acids

## Modules complete in this genome
  Glutathione biosynthesis, glutamate => glutathione (M00118)
